Pathway: O-Antigen repeat unit biosynthesis - Phormidium sp. PBR-2020
KEGG pathway phor00542
Organism: Phormidium sp. PBR-2020 (Prokaryotes > Bacteria > Cyanobacteriota > Phormidium)
Projected from a reference pathway through KEGG orthologs, so not all of it need apply to this organism.
Class: Metabolism > Glycan biosynthesis and metabolism

[Genes]
* JWS08_21575: undecaprenyl/decaprenyl-phosphate alpha-N-acetylglucosaminyl 1-phosphate transferase [K02851; EC 2.7.8.33, 2.7.8.35]
